Pathway: DNA replication - Dermabacter jinjuensis
KEGG pathway djj03030
Organism: Dermabacter jinjuensis (Prokaryotes > Bacteria > Actinomycetota > Dermabacter)
Genes are placed on KEGG's reference pathway by orthology. The organism may not use every step.
Class: Genetic Information Processing > Replication and repair

A complex network of interacting proteins and enzymes is required for DNA replication. Generally, DNA replication follows a multistep enzymatic pathway. At the DNA replication fork, a DNA helicase (DnaB or MCM complex) precedes the DNA synthetic machinery and unwinds the duplex parental DNA in cooperation with the SSB or RPA. On the leading strand, replication occurs continuously in a 5 to 3 direction, whereas on the lagging strand, DNA replication occurs discontinuously by synthesis and joining of short Okazaki fragments. In prokaryotes, the leading strand replication apparatus consists of a DNA polymerase (pol III core), a sliding clamp (beta), and a clamp loader (gamma delta complex). The DNA primase (DnaG) is needed to form RNA primers. Normally, during replication of the lagging-strand DNA template, an RNA primer is removed either by an RNase H or by the 5 to 3 exonuclease activity of DNA pol I, and the DNA ligase joins the Okazaki fragments. In eukaryotes, three DNA polymerases (alpha, delta, and epsilon) have been identified. DNA primase forms a permanent complex with DNA polymerase alpha. PCNA and RFC function as a clamp and a clamp loader. FEN 1 and RNase H1 remove the RNA from the Okazaki fragments and DNA ligase I joins the DNA.

## Genes
COP05_04880: DNA polymerase III subunit epsilon [K02342; EC 2.7.7.7]
COP05_08865: DNA polymerase III subunit epsilon [K02342; EC 2.7.7.7]
COP05_03135: DNA polymerase III subunit alpha [K02337; EC 2.7.7.7]
COP05_09550: DNA polymerase III subunit gamma/tau [K02343; EC 2.7.7.7]
COP05_01615: DNA polymerase III subunit delta' [K02341; EC 2.7.7.7]
holA (COP05_05990): DNA polymerase III subunit delta [K02340; EC 2.7.7.7]
COP05_00365: DNA polymerase III subunit beta [K02338; EC 2.7.7.7]
dnaB (COP05_10025): replicative DNA helicase [K02314; EC 5.6.2.3]
COP05_05860: DNA primase [K02316; EC 2.7.7.101]
COP05_00455: single-stranded DNA-binding protein [K03111]
COP05_04060: single-stranded DNA-binding protein [K03111]
COP05_10400: single-stranded DNA-binding protein [K03111]
COP05_09195: ribonuclease HI [K03469; EC 3.1.26.4]
COP05_02725: ribonuclease HII [K03470; EC 3.1.26.4]
COP05_05200: DNA polymerase I [K02335; EC 2.7.7.7]
COP05_04405: DNA ligase (NAD(+)) LigA [K01972; EC 6.5.1.2]
